Pathway: Taurine and hypotaurine metabolism - Cysteiniphilum sp. QT6929
KEGG pathway cys00430
Organism: Cysteiniphilum sp. QT6929 (Prokaryotes > Bacteria > other Gammaproteobacteria > Cysteiniphilum)
Derived from the reference map by orthology, which does not show that the pathway is active here.
Class: Metabolism > Metabolism of other amino acids

[Phosphate acetyltransferase-acetate kinase pathway, acetyl-CoA => acetate (module M00579, complete in this genome)]
(1) Acetyl-CoA <=> Acetyl phosphate. Acetyl-CoA + Orthophosphate <=> CoA + Acetyl phosphate (R00230, EC 2.3.1.8). Catalysed by phosphate acetyltransferase: pta (NYP54_04350).
(2) Acetyl phosphate <=> Acetate. ATP + Acetate <=> ADP + Acetyl phosphate (R00315, EC 2.7.2.1). Catalysed by acetate kinase: NYP54_04345.

[Further reactions]
* L-Glutamate => 2-Oxoglutarate. L-Glutamate + NAD+ + H2O <=> 2-Oxoglutarate + Ammonia + NADH + H+ (R00243, EC 1.4.1.2). Catalysed by glutamate dehydrogenase: NYP54_00655.
* L-Alanine <=> Pyruvate. L-Alanine + NAD+ + H2O <=> Pyruvate + Ammonia + NADH + H+ (R00396, EC 1.4.1.1). Catalysed by alanine dehydrogenase: ald (NYP54_11085).

[Modules complete in this genome]
* Phosphate acetyltransferase-acetate kinase pathway, acetyl-CoA => acetate (M00579)
